Glycerolipid metabolism in Saccharomyces cerevisiae S288C (part 2 of 3)
Subsystem of mitoYeastGEM (mitoYeast-GEM), a genome-scale metabolic model of Saccharomyces cerevisiae S288C. It holds 331 reactions and 30 genes.

102. PE (1-18:0, 2-16:1) diacylglycerol (1-16:1, 2-18:1) acyltransferase, ER membrane, EC 2.3.1.158
   diglyceride (1-16:1, 2-18:1) + phosphatidylethanolamine (1-18:0, 2-16:1) <=> triglyceride (1-16:1, 2-18:1, 3-16:1) + 1-acylglycerophosphoethanolamine (18:0)  (endoplasmic reticulum membrane)
   Genes: LRO1 [YNR008W]

103. PE (1-18:1, 2-16:1) diacylglycerol (1-16:1, 2-18:1) acyltransferase, ER membrane, EC 2.3.1.158
   diglyceride (1-16:1, 2-18:1) + phosphatidylethanolamine (1-18:1, 2-16:1) <=> triglyceride (1-16:1, 2-18:1, 3-16:1) + 1-acylglycerophosphoethanolamine (18:1)  (endoplasmic reticulum membrane)
   Genes: LRO1 [YNR008W]

104. PC (1-16:0, 2-16:1) diacylglycerol (1-16:1, 2-18:1) acyltransferase, ER membrane, EC 2.3.1.158
   diglyceride (1-16:1, 2-18:1) + phosphatidylcholine (1-16:0, 2-16:1) <=> triglyceride (1-16:1, 2-18:1, 3-16:1) + 1-acylglycerophosphocholine (16:0)  (endoplasmic reticulum membrane)
   Genes: LRO1 [YNR008W]

105. PC (1-16:1, 2-16:1) diacylglycerol (1-16:1, 2-18:1) acyltransferase, ER membrane, EC 2.3.1.158
   diglyceride (1-16:1, 2-18:1) + phosphatidylcholine (1-16:1, 2-16:1) <=> triglyceride (1-16:1, 2-18:1, 3-16:1) + 1-acylglycerophosphocholine (16:1)  (endoplasmic reticulum membrane)
   Genes: LRO1 [YNR008W]

106. PC (1-18:1, 2-16:1) diacylglycerol (1-16:1, 2-18:1) acyltransferase, ER membrane, EC 2.3.1.158
   diglyceride (1-16:1, 2-18:1) + phosphatidylcholine (1-18:1, 2-16:1) <=> triglyceride (1-16:1, 2-18:1, 3-16:1) + 1-acylglycerophosphocholine (18:1)  (endoplasmic reticulum membrane)
   Genes: LRO1 [YNR008W]

107. PC (1-18:1, 2-18:1) diacylglycerol (1-16:1, 2-18:1) acyltransferase, ER membrane, EC 2.3.1.158
   diglyceride (1-16:1, 2-18:1) + phosphatidylcholine (1-18:1, 2-18:1) <=> triglyceride (1-16:1, 2-18:1, 3-18:1) + 1-acylglycerophosphocholine (18:1)  (endoplasmic reticulum membrane)
   Genes: LRO1 [YNR008W]

108. PE (1-16:0, 2-18:1) diacylglycerol (1-16:1, 2-18:1) acyltransferase, ER membrane, EC 2.3.1.158
   diglyceride (1-16:1, 2-18:1) + phosphatidylethanolamine (1-16:0, 2-18:1) <=> triglyceride (1-16:1, 2-18:1, 3-18:1) + 1-acylglycerophosphoethanolamine (16:0)  (endoplasmic reticulum membrane)
   Genes: LRO1 [YNR008W]

109. PE (1-16:1, 2-18:1) diacylglycerol (1-16:1, 2-18:1) acyltransferase, ER membrane, EC 2.3.1.158
   diglyceride (1-16:1, 2-18:1) + phosphatidylethanolamine (1-16:1, 2-18:1) <=> triglyceride (1-16:1, 2-18:1, 3-18:1) + 1-acylglycerophosphoethanolamine (16:1)  (endoplasmic reticulum membrane)
   Genes: LRO1 [YNR008W]

110. PE (1-18:0, 2-18:1) diacylglycerol (1-16:1, 2-18:1) acyltransferase, ER membrane, EC 2.3.1.158
   diglyceride (1-16:1, 2-18:1) + phosphatidylethanolamine (1-18:0, 2-18:1) <=> triglyceride (1-16:1, 2-18:1, 3-18:1) + 1-acylglycerophosphoethanolamine (18:0)  (endoplasmic reticulum membrane)
   Genes: LRO1 [YNR008W]

111. PE (1-18:1, 2-18:1) diacylglycerol (1-16:1, 2-18:1) acyltransferase, ER membrane, EC 2.3.1.158
   diglyceride (1-16:1, 2-18:1) + phosphatidylethanolamine (1-18:1, 2-18:1) <=> triglyceride (1-16:1, 2-18:1, 3-18:1) + 1-acylglycerophosphoethanolamine (18:1)  (endoplasmic reticulum membrane)
   Genes: LRO1 [YNR008W]

112. PC (1-16:0, 2-18:1) diacylglycerol (1-16:1, 2-18:1) acyltransferase, ER membrane, EC 2.3.1.158
   diglyceride (1-16:1, 2-18:1) + phosphatidylcholine (1-16:0, 2-18:1) <=> triglyceride (1-16:1, 2-18:1, 3-18:1) + 1-acylglycerophosphocholine (16:0)  (endoplasmic reticulum membrane)
   Genes: LRO1 [YNR008W]

113. PC (1-16:1, 2-18:1) diacylglycerol (1-16:1, 2-18:1) acyltransferase, ER membrane, EC 2.3.1.158
   diglyceride (1-16:1, 2-18:1) + phosphatidylcholine (1-16:1, 2-18:1) <=> triglyceride (1-16:1, 2-18:1, 3-18:1) + 1-acylglycerophosphocholine (16:1)  (endoplasmic reticulum membrane)
   Genes: LRO1 [YNR008W]

114. PC (1-18:0, 2-18:1) diacylglycerol (1-16:1, 2-18:1) acyltransferase, ER membrane, EC 2.3.1.158
   diglyceride (1-16:1, 2-18:1) + phosphatidylcholine (1-18:0, 2-18:1) <=> triglyceride (1-16:1, 2-18:1, 3-18:1) + 1-acylglycerophosphocholine (18:0)  (endoplasmic reticulum membrane)
   Genes: LRO1 [YNR008W]

115. PC (1-18:0, 2-16:1) diacylglycerol (1-18:0, 2-18:1) acyltransferase, ER membrane, EC 2.3.1.158
   diglyceride (1-18:0, 2-18:1) + phosphatidylcholine (1-18:0, 2-16:1) <=> triglyceride (1-18:0, 2-18:1, 3-16:1) + 1-acylglycerophosphocholine (18:0)  (endoplasmic reticulum membrane)
   Genes: LRO1 [YNR008W]

116. PE (1-16:0, 2-16:1) diacylglycerol (1-18:0, 2-18:1) acyltransferase, ER membrane, EC 2.3.1.158
   diglyceride (1-18:0, 2-18:1) + phosphatidylethanolamine (1-16:0, 2-16:1) <=> triglyceride (1-18:0, 2-18:1, 3-16:1) + 1-acylglycerophosphoethanolamine (16:0)  (endoplasmic reticulum membrane)
   Genes: LRO1 [YNR008W]

117. PE (1-16:1, 2-16:1) diacylglycerol (1-18:0, 2-18:1) acyltransferase, ER membrane, EC 2.3.1.158
   diglyceride (1-18:0, 2-18:1) + phosphatidylethanolamine (1-16:1, 2-16:1) <=> triglyceride (1-18:0, 2-18:1, 3-16:1) + 1-acylglycerophosphoethanolamine (16:1)  (endoplasmic reticulum membrane)
   Genes: LRO1 [YNR008W]

118. PE (1-18:0, 2-16:1) diacylglycerol (1-18:0, 2-18:1) acyltransferase, ER membrane, EC 2.3.1.158
   diglyceride (1-18:0, 2-18:1) + phosphatidylethanolamine (1-18:0, 2-16:1) <=> triglyceride (1-18:0, 2-18:1, 3-16:1) + 1-acylglycerophosphoethanolamine (18:0)  (endoplasmic reticulum membrane)
   Genes: LRO1 [YNR008W]

119. PE (1-18:1, 2-16:1) diacylglycerol (1-18:0, 2-18:1) acyltransferase, ER membrane, EC 2.3.1.158
   diglyceride (1-18:0, 2-18:1) + phosphatidylethanolamine (1-18:1, 2-16:1) <=> triglyceride (1-18:0, 2-18:1, 3-16:1) + 1-acylglycerophosphoethanolamine (18:1)  (endoplasmic reticulum membrane)
   Genes: LRO1 [YNR008W]

120. PC (1-16:0, 2-16:1) diacylglycerol (1-18:0, 2-18:1) acyltransferase, ER membrane, EC 2.3.1.158
   diglyceride (1-18:0, 2-18:1) + phosphatidylcholine (1-16:0, 2-16:1) <=> triglyceride (1-18:0, 2-18:1, 3-16:1) + 1-acylglycerophosphocholine (16:0)  (endoplasmic reticulum membrane)
   Genes: LRO1 [YNR008W]

121. PC (1-16:1, 2-16:1) diacylglycerol (1-18:0, 2-18:1) acyltransferase, ER membrane, EC 2.3.1.158
   diglyceride (1-18:0, 2-18:1) + phosphatidylcholine (1-16:1, 2-16:1) <=> triglyceride (1-18:0, 2-18:1, 3-16:1) + 1-acylglycerophosphocholine (16:1)  (endoplasmic reticulum membrane)
   Genes: LRO1 [YNR008W]

122. PC (1-18:1, 2-16:1) diacylglycerol (1-18:0, 2-18:1) acyltransferase, ER membrane, EC 2.3.1.158
   diglyceride (1-18:0, 2-18:1) + phosphatidylcholine (1-18:1, 2-16:1) <=> triglyceride (1-18:0, 2-18:1, 3-16:1) + 1-acylglycerophosphocholine (18:1)  (endoplasmic reticulum membrane)
   Genes: LRO1 [YNR008W]

123. PC (1-18:1, 2-18:1) diacylglycerol (1-18:0, 2-18:1) acyltransferase, ER membrane, EC 2.3.1.158
   diglyceride (1-18:0, 2-18:1) + phosphatidylcholine (1-18:1, 2-18:1) <=> triglyceride (1-18:0, 2-18:1, 3-18:1) + 1-acylglycerophosphocholine (18:1)  (endoplasmic reticulum membrane)
   Genes: LRO1 [YNR008W]

124. PE (1-16:0, 2-18:1) diacylglycerol (1-18:0, 2-18:1) acyltransferase, ER membrane, EC 2.3.1.158
   diglyceride (1-18:0, 2-18:1) + phosphatidylethanolamine (1-16:0, 2-18:1) <=> triglyceride (1-18:0, 2-18:1, 3-18:1) + 1-acylglycerophosphoethanolamine (16:0)  (endoplasmic reticulum membrane)
   Genes: LRO1 [YNR008W]

125. PE (1-16:1, 2-18:1) diacylglycerol (1-18:0, 2-18:1) acyltransferase, ER membrane, EC 2.3.1.158
   diglyceride (1-18:0, 2-18:1) + phosphatidylethanolamine (1-16:1, 2-18:1) <=> triglyceride (1-18:0, 2-18:1, 3-18:1) + 1-acylglycerophosphoethanolamine (16:1)  (endoplasmic reticulum membrane)
   Genes: LRO1 [YNR008W]

126. PE (1-18:0, 2-18:1) diacylglycerol (1-18:0, 2-18:1) acyltransferase, ER membrane, EC 2.3.1.158
   diglyceride (1-18:0, 2-18:1) + phosphatidylethanolamine (1-18:0, 2-18:1) <=> triglyceride (1-18:0, 2-18:1, 3-18:1) + 1-acylglycerophosphoethanolamine (18:0)  (endoplasmic reticulum membrane)
   Genes: LRO1 [YNR008W]

127. PE (1-18:1, 2-18:1) diacylglycerol (1-18:0, 2-18:1) acyltransferase, ER membrane, EC 2.3.1.158
   diglyceride (1-18:0, 2-18:1) + phosphatidylethanolamine (1-18:1, 2-18:1) <=> triglyceride (1-18:0, 2-18:1, 3-18:1) + 1-acylglycerophosphoethanolamine (18:1)  (endoplasmic reticulum membrane)
   Genes: LRO1 [YNR008W]

128. PC (1-16:0, 2-18:1) diacylglycerol (1-18:0, 2-18:1) acyltransferase, ER membrane, EC 2.3.1.158
   diglyceride (1-18:0, 2-18:1) + phosphatidylcholine (1-16:0, 2-18:1) <=> triglyceride (1-18:0, 2-18:1, 3-18:1) + 1-acylglycerophosphocholine (16:0)  (endoplasmic reticulum membrane)
   Genes: LRO1 [YNR008W]

129. PC (1-16:1, 2-18:1) diacylglycerol (1-18:0, 2-18:1) acyltransferase, ER membrane, EC 2.3.1.158
   diglyceride (1-18:0, 2-18:1) + phosphatidylcholine (1-16:1, 2-18:1) <=> triglyceride (1-18:0, 2-18:1, 3-18:1) + 1-acylglycerophosphocholine (16:1)  (endoplasmic reticulum membrane)
   Genes: LRO1 [YNR008W]

130. PC (1-18:0, 2-18:1) diacylglycerol (1-18:0, 2-18:1) acyltransferase, ER membrane, EC 2.3.1.158
   diglyceride (1-18:0, 2-18:1) + phosphatidylcholine (1-18:0, 2-18:1) <=> triglyceride (1-18:0, 2-18:1, 3-18:1) + 1-acylglycerophosphocholine (18:0)  (endoplasmic reticulum membrane)
   Genes: LRO1 [YNR008W]

131. PC (1-18:0, 2-16:1) diacylglycerol (1-18:1, 2-18:1) acyltransferase, ER membrane, EC 2.3.1.158
   diglyceride (1-18:1, 2-18:1) + phosphatidylcholine (1-18:0, 2-16:1) <=> triglyceride (1-18:1, 2-18:1, 3-16:1) + 1-acylglycerophosphocholine (18:0)  (endoplasmic reticulum membrane)
   Genes: LRO1 [YNR008W]

132. PE (1-16:0, 2-16:1) diacylglycerol (1-18:1, 2-18:1) acyltransferase, ER membrane, EC 2.3.1.158
   diglyceride (1-18:1, 2-18:1) + phosphatidylethanolamine (1-16:0, 2-16:1) <=> triglyceride (1-18:1, 2-18:1, 3-16:1) + 1-acylglycerophosphoethanolamine (16:0)  (endoplasmic reticulum membrane)
   Genes: LRO1 [YNR008W]

133. PE (1-16:1, 2-16:1) diacylglycerol (1-18:1, 2-18:1) acyltransferase, ER membrane, EC 2.3.1.158
   diglyceride (1-18:1, 2-18:1) + phosphatidylethanolamine (1-16:1, 2-16:1) <=> triglyceride (1-18:1, 2-18:1, 3-16:1) + 1-acylglycerophosphoethanolamine (16:1)  (endoplasmic reticulum membrane)
   Genes: LRO1 [YNR008W]

134. PE (1-18:0, 2-16:1) diacylglycerol (1-18:1, 2-18:1) acyltransferase, ER membrane, EC 2.3.1.158
   diglyceride (1-18:1, 2-18:1) + phosphatidylethanolamine (1-18:0, 2-16:1) <=> triglyceride (1-18:1, 2-18:1, 3-16:1) + 1-acylglycerophosphoethanolamine (18:0)  (endoplasmic reticulum membrane)
   Genes: LRO1 [YNR008W]

135. PE (1-18:1, 2-16:1) diacylglycerol (1-18:1, 2-18:1) acyltransferase, ER membrane, EC 2.3.1.158
   diglyceride (1-18:1, 2-18:1) + phosphatidylethanolamine (1-18:1, 2-16:1) <=> triglyceride (1-18:1, 2-18:1, 3-16:1) + 1-acylglycerophosphoethanolamine (18:1)  (endoplasmic reticulum membrane)
   Genes: LRO1 [YNR008W]

136. PC (1-16:0, 2-16:1) diacylglycerol (1-18:1, 2-18:1) acyltransferase, ER membrane, EC 2.3.1.158
   diglyceride (1-18:1, 2-18:1) + phosphatidylcholine (1-16:0, 2-16:1) <=> triglyceride (1-18:1, 2-18:1, 3-16:1) + 1-acylglycerophosphocholine (16:0)  (endoplasmic reticulum membrane)
   Genes: LRO1 [YNR008W]

137. PC (1-16:1, 2-16:1) diacylglycerol (1-18:1, 2-18:1) acyltransferase, ER membrane, EC 2.3.1.158
   diglyceride (1-18:1, 2-18:1) + phosphatidylcholine (1-16:1, 2-16:1) <=> triglyceride (1-18:1, 2-18:1, 3-16:1) + 1-acylglycerophosphocholine (16:1)  (endoplasmic reticulum membrane)
   Genes: LRO1 [YNR008W]

138. PC (1-18:1, 2-16:1) diacylglycerol (1-18:1, 2-18:1) acyltransferase, ER membrane, EC 2.3.1.158
   diglyceride (1-18:1, 2-18:1) + phosphatidylcholine (1-18:1, 2-16:1) <=> triglyceride (1-18:1, 2-18:1, 3-16:1) + 1-acylglycerophosphocholine (18:1)  (endoplasmic reticulum membrane)
   Genes: LRO1 [YNR008W]

139. PC (1-18:1, 2-18:1) diacylglycerol (1-18:1, 2-18:1) acyltransferase, ER membrane, EC 2.3.1.158
   diglyceride (1-18:1, 2-18:1) + phosphatidylcholine (1-18:1, 2-18:1) <=> triglyceride (1-18:1, 2-18:1, 3-18:1) + 1-acylglycerophosphocholine (18:1)  (endoplasmic reticulum membrane)
   Genes: LRO1 [YNR008W]

140. PE (1-16:0, 2-18:1) diacylglycerol (1-18:1, 2-18:1) acyltransferase, ER membrane, EC 2.3.1.158
   diglyceride (1-18:1, 2-18:1) + phosphatidylethanolamine (1-16:0, 2-18:1) <=> triglyceride (1-18:1, 2-18:1, 3-18:1) + 1-acylglycerophosphoethanolamine (16:0)  (endoplasmic reticulum membrane)
   Genes: LRO1 [YNR008W]

141. PE (1-16:1, 2-18:1) diacylglycerol (1-18:1, 2-18:1) acyltransferase, ER membrane, EC 2.3.1.158
   diglyceride (1-18:1, 2-18:1) + phosphatidylethanolamine (1-16:1, 2-18:1) <=> triglyceride (1-18:1, 2-18:1, 3-18:1) + 1-acylglycerophosphoethanolamine (16:1)  (endoplasmic reticulum membrane)
   Genes: LRO1 [YNR008W]

142. PE (1-18:0, 2-18:1) diacylglycerol (1-18:1, 2-18:1) acyltransferase, ER membrane, EC 2.3.1.158
   diglyceride (1-18:1, 2-18:1) + phosphatidylethanolamine (1-18:0, 2-18:1) <=> triglyceride (1-18:1, 2-18:1, 3-18:1) + 1-acylglycerophosphoethanolamine (18:0)  (endoplasmic reticulum membrane)
   Genes: LRO1 [YNR008W]

143. PE (1-18:1, 2-18:1) diacylglycerol (1-18:1, 2-18:1) acyltransferase, ER membrane, EC 2.3.1.158
   diglyceride (1-18:1, 2-18:1) + phosphatidylethanolamine (1-18:1, 2-18:1) <=> triglyceride (1-18:1, 2-18:1, 3-18:1) + 1-acylglycerophosphoethanolamine (18:1)  (endoplasmic reticulum membrane)
   Genes: LRO1 [YNR008W]

144. PC (1-16:0, 2-18:1) diacylglycerol (1-18:1, 2-18:1) acyltransferase, ER membrane, EC 2.3.1.158
   diglyceride (1-18:1, 2-18:1) + phosphatidylcholine (1-16:0, 2-18:1) <=> triglyceride (1-18:1, 2-18:1, 3-18:1) + 1-acylglycerophosphocholine (16:0)  (endoplasmic reticulum membrane)
   Genes: LRO1 [YNR008W]

145. PC (1-16:1, 2-18:1) diacylglycerol (1-18:1, 2-18:1) acyltransferase, ER membrane, EC 2.3.1.158
   diglyceride (1-18:1, 2-18:1) + phosphatidylcholine (1-16:1, 2-18:1) <=> triglyceride (1-18:1, 2-18:1, 3-18:1) + 1-acylglycerophosphocholine (16:1)  (endoplasmic reticulum membrane)
   Genes: LRO1 [YNR008W]

146. PC (1-18:0, 2-18:1) diacylglycerol (1-18:1, 2-18:1) acyltransferase, ER membrane, EC 2.3.1.158
   diglyceride (1-18:1, 2-18:1) + phosphatidylcholine (1-18:0, 2-18:1) <=> triglyceride (1-18:1, 2-18:1, 3-18:1) + 1-acylglycerophosphocholine (18:0)  (endoplasmic reticulum membrane)
   Genes: LRO1 [YNR008W]

147. diacylglycerol acyltransferase (1-16:0, 2-16:1, 3-18:0), ER membrane, EC 2.3.1.20, 2.3.1.22, 2.3.1.26
   stearoyl-CoA + diglyceride (1-16:0, 2-16:1) => CoA + triglyceride (1-16:0, 2-16:1, 3-18:0)  (endoplasmic reticulum membrane)
   Genes: ARE1 [YCR048W] or ARE2 [YNR019W] or DGA1 [YOR245C]

148. diacylglycerol acyltransferase (1-16:0, 2-16:1, 3-18:1), ER membrane, EC 2.3.1.20, 2.3.1.22, 2.3.1.26
   oleoyl-CoA + diglyceride (1-16:0, 2-16:1) => CoA + triglyceride (1-16:0, 2-16:1, 3-18:1)  (endoplasmic reticulum membrane)
   Genes: ARE1 [YCR048W] or ARE2 [YNR019W] or DGA1 [YOR245C]

149. 1-acyl-sn-glycerol-3-phosphate acyltransferase (1-16:0, 2-18:1), ER membrane, EC 2.3.1.23, 2.3.1.51
   oleoyl-CoA + 1-acyl-sn-glycerol 3-phosphate (16:0) => CoA + phosphatidate (1-16:0, 2-18:1)  (endoplasmic reticulum membrane)
   Genes: SLC1 [YDL052C] or ALE1 [YOR175C]

150. PA phosphatase (1-16:0, 2-18:1), ER membrane, EC 3.1.3.4
   H2O + phosphatidate (1-16:0, 2-18:1) => phosphate + diglyceride (1-16:0, 2-18:1)  (endoplasmic reticulum membrane)
   Genes: PAH1 [YMR165C]

151. diacylglycerol acyltransferase (1-16:0, 2-18:1, 3-16:0), ER membrane, EC 2.3.1.20, 2.3.1.22, 2.3.1.26
   palmitoyl-CoA + diglyceride (1-16:0, 2-18:1) => CoA + triglyceride (1-16:0, 2-18:1, 3-16:0)  (endoplasmic reticulum membrane)
   Genes: ARE1 [YCR048W] or ARE2 [YNR019W] or DGA1 [YOR245C]

152. diacylglycerol acyltransferase (1-16:0, 2-18:1, 3-16:1), ER membrane, EC 2.3.1.20, 2.3.1.22, 2.3.1.26
   palmitoleoyl-CoA(4-) + diglyceride (1-16:0, 2-18:1) => CoA + triglyceride (1-16:0, 2-18:1, 3-16:1)  (endoplasmic reticulum membrane)
   Genes: ARE1 [YCR048W] or ARE2 [YNR019W] or DGA1 [YOR245C]

153. diacylglycerol acyltransferase (1-16:0, 2-18:1, 3-18:0), ER membrane, EC 2.3.1.20, 2.3.1.22, 2.3.1.26
   stearoyl-CoA + diglyceride (1-16:0, 2-18:1) => CoA + triglyceride (1-16:0, 2-18:1, 3-18:0)  (endoplasmic reticulum membrane)
   Genes: ARE1 [YCR048W] or ARE2 [YNR019W] or DGA1 [YOR245C]

154. diacylglycerol acyltransferase (1-16:0, 2-18:1, 3-18:1), ER membrane, EC 2.3.1.20, 2.3.1.22, 2.3.1.26
   oleoyl-CoA + diglyceride (1-16:0, 2-18:1) => CoA + triglyceride (1-16:0, 2-18:1, 3-18:1)  (endoplasmic reticulum membrane)
   Genes: ARE1 [YCR048W] or ARE2 [YNR019W] or DGA1 [YOR245C]

155. glycerol-3-phosphate acyltransferase (16:1), ER membrane, EC 2.3.1.15, 2.3.1.42
   palmitoleoyl-CoA(4-) + glycerol 3-phosphate => CoA + 1-acyl-sn-glycerol 3-phosphate (16:1)  (endoplasmic reticulum membrane)
   Genes: SCT1 [YBL011W] or GPT2 [YKR067W]

156. 1-acyl-sn-glycerol-3-phosphate acyltransferase (1-16:1, 2-16:1), ER membrane, EC 2.3.1.23, 2.3.1.51
   palmitoleoyl-CoA(4-) + 1-acyl-sn-glycerol 3-phosphate (16:1) => CoA + phosphatidate (1-16:1, 2-16:1)  (endoplasmic reticulum membrane)
   Genes: ALE1 [YOR175C]

157. PA phosphatase (1-16:1, 2-16:1), ER membrane, EC 3.1.3.4
   H2O + phosphatidate (1-16:1, 2-16:1) => phosphate + diglyceride (1-16:1, 2-16:1)  (endoplasmic reticulum membrane)
   Genes: PAH1 [YMR165C]

158. diacylglycerol acyltransferase (1-16:1, 2-16:1, 3-16:0), ER membrane, EC 2.3.1.20, 2.3.1.22, 2.3.1.26
   palmitoyl-CoA + diglyceride (1-16:1, 2-16:1) => CoA + triglyceride (1-16:1, 2-16:1, 3-16:0)  (endoplasmic reticulum membrane)
   Genes: ARE1 [YCR048W] or ARE2 [YNR019W] or DGA1 [YOR245C]

159. diacylglycerol acyltransferase (1-16:1, 2-16:1, 3-16:1), ER membrane, EC 2.3.1.20, 2.3.1.22, 2.3.1.26
   palmitoleoyl-CoA(4-) + diglyceride (1-16:1, 2-16:1) => CoA + triglyceride (1-16:1, 2-16:1, 3-16:1)  (endoplasmic reticulum membrane)
   Genes: ARE1 [YCR048W] or ARE2 [YNR019W] or DGA1 [YOR245C]

160. diacylglycerol acyltransferase (1-16:1, 2-16:1, 3-18:0), ER membrane, EC 2.3.1.20, 2.3.1.22, 2.3.1.26
   stearoyl-CoA + diglyceride (1-16:1, 2-16:1) => CoA + triglyceride (1-16:1, 2-16:1, 3-18:0)  (endoplasmic reticulum membrane)
   Genes: ARE1 [YCR048W] or ARE2 [YNR019W] or DGA1 [YOR245C]

161. diacylglycerol acyltransferase (1-16:1, 2-16:1, 3-18:1), ER membrane, EC 2.3.1.20, 2.3.1.22, 2.3.1.26
   oleoyl-CoA + diglyceride (1-16:1, 2-16:1) => CoA + triglyceride (1-16:1, 2-16:1, 3-18:1)  (endoplasmic reticulum membrane)
   Genes: ARE1 [YCR048W] or ARE2 [YNR019W] or DGA1 [YOR245C]

162. 1-acyl-sn-glycerol-3-phosphate acyltransferase (1-16:1, 2-18:1), ER membrane, EC 2.3.1.23, 2.3.1.51
   oleoyl-CoA + 1-acyl-sn-glycerol 3-phosphate (16:1) => CoA + phosphatidate (1-16:1, 2-18:1)  (endoplasmic reticulum membrane)
   Genes: SLC1 [YDL052C] or ALE1 [YOR175C]

163. PA phosphatase (1-16:1, 2-18:1), ER membrane, EC 3.1.3.4
   H2O + phosphatidate (1-16:1, 2-18:1) => phosphate + diglyceride (1-16:1, 2-18:1)  (endoplasmic reticulum membrane)
   Genes: PAH1 [YMR165C]

164. diacylglycerol acyltransferase (1-16:1, 2-18:1, 3-16:0), ER membrane, EC 2.3.1.20, 2.3.1.22, 2.3.1.26
   palmitoyl-CoA + diglyceride (1-16:1, 2-18:1) => CoA + triglyceride (1-16:1, 2-18:1, 3-16:0)  (endoplasmic reticulum membrane)
   Genes: ARE1 [YCR048W] or ARE2 [YNR019W] or DGA1 [YOR245C]

165. diacylglycerol acyltransferase (1-16:1, 2-18:1, 3-16:1), ER membrane, EC 2.3.1.20, 2.3.1.22, 2.3.1.26
   palmitoleoyl-CoA(4-) + diglyceride (1-16:1, 2-18:1) => CoA + triglyceride (1-16:1, 2-18:1, 3-16:1)  (endoplasmic reticulum membrane)
   Genes: ARE1 [YCR048W] or ARE2 [YNR019W] or DGA1 [YOR245C]

166. diacylglycerol acyltransferase (1-16:1, 2-18:1, 3-18:0), ER membrane, EC 2.3.1.20, 2.3.1.22, 2.3.1.26
   stearoyl-CoA + diglyceride (1-16:1, 2-18:1) => CoA + triglyceride (1-16:1, 2-18:1, 3-18:0)  (endoplasmic reticulum membrane)
   Genes: ARE1 [YCR048W] or ARE2 [YNR019W] or DGA1 [YOR245C]

167. diacylglycerol acyltransferase (1-16:1, 2-18:1, 3-18:1), ER membrane, EC 2.3.1.20, 2.3.1.22, 2.3.1.26
   oleoyl-CoA + diglyceride (1-16:1, 2-18:1) => CoA + triglyceride (1-16:1, 2-18:1, 3-18:1)  (endoplasmic reticulum membrane)
   Genes: ARE1 [YCR048W] or ARE2 [YNR019W] or DGA1 [YOR245C]

168. glycerol-3-phosphate acyltransferase (18:0), ER membrane, EC 2.3.1.15, 2.3.1.42
   stearoyl-CoA + glycerol 3-phosphate => CoA + 1-acyl-sn-glycerol 3-phosphate (18:0)  (endoplasmic reticulum membrane)
   Genes: GPT2 [YKR067W]

169. 1-acyl-sn-glycerol-3-phosphate acyltransferase (1-18:0, 2-16:1), ER membrane, EC 2.3.1.23, 2.3.1.51
   palmitoleoyl-CoA(4-) + 1-acyl-sn-glycerol 3-phosphate (18:0) => CoA + phosphatidate (1-18:0, 2-16:1)  (endoplasmic reticulum membrane)
   Genes: ALE1 [YOR175C]

170. PA phosphatase (1-18:0, 2-16:1), ER membrane, EC 3.1.3.4
   H2O + phosphatidate (1-18:0, 2-16:1) => phosphate + diglyceride (1-18:0, 2-16:1)  (endoplasmic reticulum membrane)
   Genes: PAH1 [YMR165C]

171. diacylglycerol acyltransferase (1-18:0, 2-16:1, 3-16:0), ER membrane, EC 2.3.1.20, 2.3.1.22, 2.3.1.26
   palmitoyl-CoA + diglyceride (1-18:0, 2-16:1) => CoA + triglyceride (1-18:0, 2-16:1, 3-16:0)  (endoplasmic reticulum membrane)
   Genes: ARE1 [YCR048W] or ARE2 [YNR019W] or DGA1 [YOR245C]

172. diacylglycerol acyltransferase (1-18:0, 2-16:1, 3-16:1), ER membrane, EC 2.3.1.20, 2.3.1.22, 2.3.1.26
   palmitoleoyl-CoA(4-) + diglyceride (1-18:0, 2-16:1) => CoA + triglyceride (1-18:0, 2-16:1, 3-16:1)  (endoplasmic reticulum membrane)
   Genes: ARE1 [YCR048W] or ARE2 [YNR019W] or DGA1 [YOR245C]

173. diacylglycerol acyltransferase (1-18:0, 2-16:1, 3-18:0), ER membrane, EC 2.3.1.20, 2.3.1.22, 2.3.1.26
   stearoyl-CoA + diglyceride (1-18:0, 2-16:1) => CoA + triglyceride (1-18:0, 2-16:1, 3-18:0)  (endoplasmic reticulum membrane)
   Genes: ARE1 [YCR048W] or ARE2 [YNR019W] or DGA1 [YOR245C]

174. diacylglycerol acyltransferase (1-18:0, 2-16:1, 3-18:1), ER membrane, EC 2.3.1.20, 2.3.1.22, 2.3.1.26
   oleoyl-CoA + diglyceride (1-18:0, 2-16:1) => CoA + triglyceride (1-18:0, 2-16:1, 3-18:1)  (endoplasmic reticulum membrane)
   Genes: ARE1 [YCR048W] or ARE2 [YNR019W] or DGA1 [YOR245C]

175. 1-acyl-sn-glycerol-3-phosphate acyltransferase (1-18:0, 2-18:1), ER membrane, EC 2.3.1.23, 2.3.1.51
   oleoyl-CoA + 1-acyl-sn-glycerol 3-phosphate (18:0) => CoA + phosphatidate (1-18:0, 2-18:1)  (endoplasmic reticulum membrane)
   Genes: SLC1 [YDL052C] or ALE1 [YOR175C]

176. PA phosphatase (1-18:0, 2-18:1), ER membrane, EC 3.1.3.4
   H2O + phosphatidate (1-18:0, 2-18:1) => phosphate + diglyceride (1-18:0, 2-18:1)  (endoplasmic reticulum membrane)
   Genes: PAH1 [YMR165C]

177. diacylglycerol acyltransferase (1-18:0, 2-18:1, 3-16:0), ER membrane, EC 2.3.1.20, 2.3.1.22, 2.3.1.26
   palmitoyl-CoA + diglyceride (1-18:0, 2-18:1) => CoA + triglyceride (1-18:0, 2-18:1, 3-16:0)  (endoplasmic reticulum membrane)
   Genes: ARE1 [YCR048W] or ARE2 [YNR019W] or DGA1 [YOR245C]

178. diacylglycerol acyltransferase (1-18:0, 2-18:1, 3-16:1), ER membrane, EC 2.3.1.20, 2.3.1.22, 2.3.1.26
   palmitoleoyl-CoA(4-) + diglyceride (1-18:0, 2-18:1) => CoA + triglyceride (1-18:0, 2-18:1, 3-16:1)  (endoplasmic reticulum membrane)
   Genes: ARE1 [YCR048W] or ARE2 [YNR019W] or DGA1 [YOR245C]

179. diacylglycerol acyltransferase (1-18:0, 2-18:1, 3-18:0), ER membrane, EC 2.3.1.20, 2.3.1.22, 2.3.1.26
   stearoyl-CoA + diglyceride (1-18:0, 2-18:1) => CoA + triglyceride (1-18:0, 2-18:1, 3-18:0)  (endoplasmic reticulum membrane)
   Genes: ARE1 [YCR048W] or ARE2 [YNR019W] or DGA1 [YOR245C]

180. diacylglycerol acyltransferase (1-18:0, 2-18:1, 3-18:1), ER membrane, EC 2.3.1.20, 2.3.1.22, 2.3.1.26
   oleoyl-CoA + diglyceride (1-18:0, 2-18:1) => CoA + triglyceride (1-18:0, 2-18:1, 3-18:1)  (endoplasmic reticulum membrane)
   Genes: ARE1 [YCR048W] or ARE2 [YNR019W] or DGA1 [YOR245C]

181. glycerol-3-phosphate acyltransferase (18:1), ER membrane, EC 2.3.1.15, 2.3.1.42
   oleoyl-CoA + glycerol 3-phosphate => CoA + 1-acyl-sn-glycerol 3-phosphate (18:1)  (endoplasmic reticulum membrane)
   Genes: GPT2 [YKR067W]

182. 1-acyl-sn-glycerol-3-phosphate acyltransferase (1-18:1, 2-16:1), ER membrane, EC 2.3.1.23, 2.3.1.51
   palmitoleoyl-CoA(4-) + 1-acyl-sn-glycerol 3-phosphate (18:1) => CoA + phosphatidate (1-18:1, 2-16:1)  (endoplasmic reticulum membrane)
   Genes: ALE1 [YOR175C]

183. PA phosphatase (1-18:1, 2-16:1), ER membrane, EC 3.1.3.4
   H2O + phosphatidate (1-18:1, 2-16:1) => phosphate + diglyceride (1-18:1, 2-16:1)  (endoplasmic reticulum membrane)
   Genes: PAH1 [YMR165C]

184. diacylglycerol acyltransferase (1-18:1, 2-16:1, 3-16:0), ER membrane, EC 2.3.1.20, 2.3.1.22, 2.3.1.26
   palmitoyl-CoA + diglyceride (1-18:1, 2-16:1) => CoA + triglyceride (1-18:1, 2-16:1, 3-16:0)  (endoplasmic reticulum membrane)
   Genes: ARE1 [YCR048W] or ARE2 [YNR019W] or DGA1 [YOR245C]

185. diacylglycerol acyltransferase (1-18:1, 2-16:1, 3-16:1), ER membrane, EC 2.3.1.20, 2.3.1.22, 2.3.1.26
   palmitoleoyl-CoA(4-) + diglyceride (1-18:1, 2-16:1) => CoA + triglyceride (1-18:1, 2-16:1, 3-16:1)  (endoplasmic reticulum membrane)
   Genes: ARE1 [YCR048W] or ARE2 [YNR019W] or DGA1 [YOR245C]

186. diacylglycerol acyltransferase (1-18:1, 2-16:1, 3-18:0), ER membrane, EC 2.3.1.20, 2.3.1.22, 2.3.1.26
   stearoyl-CoA + diglyceride (1-18:1, 2-16:1) => CoA + triglyceride (1-18:1, 2-16:1, 3-18:0)  (endoplasmic reticulum membrane)
   Genes: ARE1 [YCR048W] or ARE2 [YNR019W] or DGA1 [YOR245C]

187. diacylglycerol acyltransferase (1-18:1, 2-16:1, 3-18:1), ER membrane, EC 2.3.1.20, 2.3.1.22, 2.3.1.26
   oleoyl-CoA + diglyceride (1-18:1, 2-16:1) => CoA + triglyceride (1-18:1, 2-16:1, 3-18:1)  (endoplasmic reticulum membrane)
   Genes: ARE1 [YCR048W] or ARE2 [YNR019W] or DGA1 [YOR245C]

188. 1-acyl-sn-glycerol-3-phosphate acyltransferase (1-18:1, 2-18:1), ER membrane, EC 2.3.1.23, 2.3.1.51
   oleoyl-CoA + 1-acyl-sn-glycerol 3-phosphate (18:1) => CoA + phosphatidate (1-18:1, 2-18:1)  (endoplasmic reticulum membrane)
   Genes: SLC1 [YDL052C] or ALE1 [YOR175C]

189. PA phosphatase (1-18:1, 2-18:1), ER membrane, EC 3.1.3.4
   H2O + phosphatidate (1-18:1, 2-18:1) => phosphate + diglyceride (1-18:1, 2-18:1)  (endoplasmic reticulum membrane)
   Genes: PAH1 [YMR165C]

190. diacylglycerol acyltransferase (1-18:1, 2-18:1, 3-16:0), ER membrane, EC 2.3.1.20, 2.3.1.22, 2.3.1.26
   palmitoyl-CoA + diglyceride (1-18:1, 2-18:1) => CoA + triglyceride (1-18:1, 2-18:1, 3-16:0)  (endoplasmic reticulum membrane)
   Genes: ARE1 [YCR048W] or ARE2 [YNR019W] or DGA1 [YOR245C]

191. diacylglycerol acyltransferase (1-18:1, 2-18:1, 3-16:1), ER membrane, EC 2.3.1.20, 2.3.1.22, 2.3.1.26
   palmitoleoyl-CoA(4-) + diglyceride (1-18:1, 2-18:1) => CoA + triglyceride (1-18:1, 2-18:1, 3-16:1)  (endoplasmic reticulum membrane)
   Genes: ARE1 [YCR048W] or ARE2 [YNR019W] or DGA1 [YOR245C]

192. diacylglycerol acyltransferase (1-18:1, 2-18:1, 3-18:0), ER membrane, EC 2.3.1.20, 2.3.1.22, 2.3.1.26
   stearoyl-CoA + diglyceride (1-18:1, 2-18:1) => CoA + triglyceride (1-18:1, 2-18:1, 3-18:0)  (endoplasmic reticulum membrane)
   Genes: ARE1 [YCR048W] or ARE2 [YNR019W] or DGA1 [YOR245C]

193. diacylglycerol acyltransferase (1-18:1, 2-18:1, 3-18:1), ER membrane, EC 2.3.1.20, 2.3.1.22, 2.3.1.26
   oleoyl-CoA + diglyceride (1-18:1, 2-18:1) => CoA + triglyceride (1-18:1, 2-18:1, 3-18:1)  (endoplasmic reticulum membrane)
   Genes: ARE1 [YCR048W] or ARE2 [YNR019W] or DGA1 [YOR245C]

194. dihydroxyacetone phosphate acyltransferase (16:0), ER membrane, EC 2.3.1.15, 2.3.1.42
   palmitoyl-CoA + dihydroxyacetone phosphate => CoA + acylglycerone phosphate (16:0)  (endoplasmic reticulum membrane)
   Genes: SCT1 [YBL011W] or GPT2 [YKR067W]

195. dihydroxyacetone phosphate acyltransferase (16:1), ER membrane, EC 2.3.1.15, 2.3.1.42
   palmitoleoyl-CoA(4-) + dihydroxyacetone phosphate => CoA + acylglycerone phosphate (16:1)  (endoplasmic reticulum membrane)
   Genes: SCT1 [YBL011W] or GPT2 [YKR067W]

196. dihydroxyacetone phosphate acyltransferase (18:0), ER membrane, EC 2.3.1.15, 2.3.1.42
   stearoyl-CoA + dihydroxyacetone phosphate => CoA + acylglycerone phosphate (18:0)  (endoplasmic reticulum membrane)
   Genes: GPT2 [YKR067W]

197. dihydroxyacetone phosphate acyltransferase (18:1), ER membrane, EC 2.3.1.15, 2.3.1.42
   oleoyl-CoA + dihydroxyacetone phosphate => CoA + acylglycerone phosphate (18:1)  (endoplasmic reticulum membrane)
   Genes: GPT2 [YKR067W]

198. glycerol-3-phosphate acyltransferase (16:0), lipid particle, EC 2.3.1.15, 2.3.1.42
   glycerol 3-phosphate + palmitoyl-CoA => CoA + 1-acyl-sn-glycerol 3-phosphate (16:0)  (lipid particle)
   Genes: GPT2 [YKR067W]

199. 1-acyl-sn-glycerol-3-phosphate acyltransferase (1-16:0, 2-18:1), lipid particle, EC 2.3.1.51, 3.1.1.3
   oleoyl-CoA + 1-acyl-sn-glycerol 3-phosphate (16:0) => CoA + phosphatidate (1-16:0, 2-18:1)  (lipid particle)
   Genes: SLC1 [YDL052C] or TGL4 [YKR089C] or TGL5 [YOR081C]

200. glycerol-3-phosphate acyltransferase (16:1), lipid particle, EC 2.3.1.15, 2.3.1.42
   glycerol 3-phosphate + palmitoleoyl-CoA(4-) => CoA + 1-acyl-sn-glycerol 3-phosphate (16:1)  (lipid particle)
   Genes: GPT2 [YKR067W]

201. 1-acyl-sn-glycerol-3-phosphate acyltransferase (1-16:1, 2-18:1), lipid particle, EC 2.3.1.51, 3.1.1.3
   oleoyl-CoA + 1-acyl-sn-glycerol 3-phosphate (16:1) => CoA + phosphatidate (1-16:1, 2-18:1)  (lipid particle)
   Genes: SLC1 [YDL052C] or TGL4 [YKR089C] or TGL5 [YOR081C]

202. glycerol-3-phosphate acyltransferase (18:0), lipid particle, EC 2.3.1.15, 2.3.1.42
   glycerol 3-phosphate + stearoyl-CoA => CoA + 1-acyl-sn-glycerol 3-phosphate (18:0)  (lipid particle)
   Genes: GPT2 [YKR067W]

203. 1-acyl-sn-glycerol-3-phosphate acyltransferase (1-18:0, 2-18:1), lipid particle, EC 2.3.1.51, 3.1.1.3
   oleoyl-CoA + 1-acyl-sn-glycerol 3-phosphate (18:0) => CoA + phosphatidate (1-18:0, 2-18:1)  (lipid particle)
   Genes: SLC1 [YDL052C] or TGL4 [YKR089C] or TGL5 [YOR081C]

204. glycerol-3-phosphate acyltransferase (18:1), lipid particle, EC 2.3.1.15, 2.3.1.42
   glycerol 3-phosphate + oleoyl-CoA => CoA + 1-acyl-sn-glycerol 3-phosphate (18:1)  (lipid particle)
   Genes: GPT2 [YKR067W]